Tetrahydrofolate biosynthesis in Candidatus Kuenenia stuttgartensis

Class: Cofactor biosynthesis. Proteins placed by automatic annotation (unreviewed entries).

Sub-pathway: 2-amino-4-hydroxy-6-hydroxymethyl-7,8-dihydropteridine diphosphate from 7,8-dihydroneopterin triphosphate
Step 3 of 4: dihydroneopterin aldolase (EC 4.1.2.25). Genes: folB (KSMBR1_1773, A0A2C9CEY3)
  7,8-dihydroneopterin = 6-hydroxymethyl-7,8-dihydropterin + glycolaldehyde [RHEA:10540]

Not placed at a step:
Other members. Genes: folK_2 (KSMBR1_1882, A0A2C9CFA8), folK_1 (KSMBR1_1774, A0A2C9CFC4)
